Organism: Trichococcus palustris. Proteins placed by automatic annotation (unreviewed entries).

Member: beta-ketoacyl-[acyl-carrier-protein] synthase III (EC 2.3.1.180). Genes: fabH (Tpal_881, A0A143YFH0)
  malonyl-[ACP] + acetyl-CoA + H(+) = 3-oxobutanoyl-[ACP] + CO2 + CoA [RHEA:12080]
Member: 3-oxoacyl-[acyl-carrier-protein] reductase (EC 1.1.1.100). Genes: Tpal_877 (A0A143YEX0)
  a (3R)-hydroxyacyl-[ACP] + NADP(+) = a 3-oxoacyl-[ACP] + NADPH + H(+) [RHEA:17397]
Member: beta-ketoacyl-[acyl-carrier-protein] synthase I (EC 2.3.1.41); beta-ketoacyl-[acyl-carrier-protein] synthase II (EC 2.3.1.179). Genes: Tpal_876 (A0A143YFF4)
  a fatty acyl-[ACP] + malonyl-[ACP] + H(+) = a 3-oxoacyl-[ACP] + holo-[ACP] + CO2 [RHEA:22836]
  (9Z)-hexadecenoyl-[ACP] + malonyl-[ACP] + H(+) = 3-oxo-(11Z)-octadecenoyl-[ACP] + holo-[ACP] + CO2 [RHEA:55040]
Other members. Genes: acpP (Tpal_359, A0A143YBI9), Tpal_875 (A0A143YFP5), acpP (Tpal_880, A0A143YFR3)

Pathway: fatty acid biosynthesis (lipid metabolism) in Trichococcus palustris.
